CTP biosynthesis via de novo pathway in Thermosulfidibacter takaii ABI70S6

Class: Pyrimidine metabolism. Proteins placed by automatic annotation (unreviewed entries).

Sub-pathway: UDP from UMP (UMPK route)
Step 1 of 1: UMP kinase (EC 2.7.4.22). Genes: pyrH (TST_1640, A0A0S3QVT0)
  UMP + ATP = UDP + ADP [RHEA:24400]

Sub-pathway: CTP from UDP
Step 2 of 2: CTP synthase (glutamine hydrolyzing) (EC 6.3.4.2). Genes: pyrG (TST_1221, A0A0S3QUK2)
  UTP + L-glutamine + ATP + H2O = CTP + L-glutamate + ADP + phosphate + 2 H(+) [RHEA:26426]
  L-glutamine + H2O = L-glutamate + NH4(+) [RHEA:15889]
  UTP + NH4(+) + ATP = CTP + ADP + phosphate + 2 H(+) [RHEA:16597]
